Organism: Anhinga rufa. Proteins placed by automatic annotation (unreviewed entries).

Member: alkylglycerone-phosphate synthase (EC 2.5.1.26). Genes: Agps (ANHRUF_R05191, A0A7L3G1F6)
  a long chain fatty alcohol + a 1-acylglycerone 3-phosphate = a 1-O-alkylglycerone 3-phosphate + a long-chain fatty acid + H(+) [RHEA:36171]

Pathway: ether lipid biosynthesis (glycerolipid metabolism) in Anhinga rufa.
